Organism: Lotus japonicus
Source: MapMan bin assignment (PLAZA 5.0)

Genes assigned to this bin (1):
- Lj3g0013985

MapMan bin: Protein homeostasis > protein quality control > smallHsp holdase chaperone activities > class-M-II protein
Identifier: 19.1.8.9
Parent bin: Protein homeostasis > protein quality control > smallHsp holdase chaperone activities
